Clusters of the STRING functional association network
Organism: Sus scrofa

RHO protein GDP dissociation inhibitor, and Skeletal muscle satellite cell migration: RHOH, RHOA, ARHGDIA, ARHGDIB, ARHGDIG, RHOB
Regulator of G protein signalling-like domain, and D5 dopamine receptor binding: AKAP13, GNA13, ARHGEF1, ARHGEF12, ARHGEF11
Mixed, incl. DOCKER domain, and Rho (Ras homology) subfamily of Ras-like small GTPases: IQGAP1, ELMO3, IQGAP3, F1S145_PIG, DIAPH3, DOCK5, DOCK11, RASAL3, MYO9B, DOCK10, DOCK2, PLEKHG3, RHOD, F1RSX1_PIG, RHOJ, FMNL3, ELMO2, IQGAP2, DOCK8, DOCK1, ARHGEF16, FMNL1, RHOG, SWAP70, RAC1, DIAPH2, MCAM, RAC2
DOCKER domain, and Rho (Ras homology) subfamily of Ras-like small GTPases: ELMO3, DOCK5, DOCK10, DOCK2, F1RSX1_PIG, RHOJ, ELMO2, DOCK8, DOCK1, RHOG, RAC2
ELMO/CED-12 family, and DOCK N-terminus: ELMO3, F1RSX1_PIG, ELMO2, DOCK1, RHOG
Mixed, incl. RasGAP C-terminus, and Diaphanous autoregulatory (DAD) domain: IQGAP1, IQGAP3, F1S145_PIG, DIAPH3, RASAL3, PLEKHG3, RHOD, IQGAP2, FMNL1, SWAP70, RAC1, DIAPH2, MCAM
RasGAP C-terminus, and Positive regulation of ryanodine-sensitive calcium-release channel activity: IQGAP1, IQGAP3, F1S145_PIG, RASAL3, IQGAP2
Mixed, incl. RHO GTPases Activate WASPs and WAVEs, and Profilin: CAP2, WHAMM, CAP1, ARPC5L, RHOC, ARPC1A, PFN4, WASF3, ARPC3, ABI1, NCKIPSD, TWF2, BRK1, ARPC5, ACTR3, ZYX, DBNL, WIPF2, PFN1, PFN2, SCRN3, WASF2, ARPC1B, WDR1, ACTB, APBB1IP, ARPC4, ACTR2, ARPC2, ABI2, GSN, ACTN4, ACTG1, LOC110256054, ENAH, WIPF1, TBX1, NCKAP1, WASF1, VASP, CYFIP2, A0A287AXW5_PIG, WAS, EVL, DBN1, BAIAP2, ACTRT3, A0A287BRC5_PIG, ACTL10, WASL, A0A5G2QCH0_PIG, ACTR3B, WIPF3, NCKAP1L, HCLS1, FMNL2, LOC102158424
RHO GTPases Activate WASPs and WAVEs, and Profilin: WHAMM, ARPC5L, RHOC, ARPC1A, PFN4, WASF3, ARPC3, ABI1, NCKIPSD, BRK1, ARPC5, ACTR3, ZYX, WIPF2, PFN1, PFN2, SCRN3, WASF2, ARPC1B, ACTB, APBB1IP, ARPC4, ACTR2, ARPC2, ABI2, GSN, ACTN4, ACTG1, LOC110256054, ENAH, WIPF1, NCKAP1, WASF1, VASP, CYFIP2, A0A287AXW5_PIG, WAS, EVL, BAIAP2, WASL, ACTR3B, WIPF3, NCKAP1L, HCLS1, FMNL2
RHO GTPases Activate WASPs and WAVEs, and Pronuclear migration: ARPC5L, ARPC1A, WASF3, ARPC3, ABI1, NCKIPSD, BRK1, ARPC5, ACTR3, WIPF2, SCRN3, WASF2, ARPC1B, ARPC4, ACTR2, ARPC2, ABI2, LOC110256054, WIPF1, NCKAP1, WASF1, CYFIP2, BAIAP2, WASL, ACTR3B, WIPF3, NCKAP1L
RHO GTPases Activate WASPs and WAVEs: ARPC5L, ARPC1A, WASF3, ARPC3, ABI1, NCKIPSD, BRK1, ARPC5, ACTR3, WASF2, ARPC1B, ARPC4, ACTR2, ARPC2, ABI2, LOC110256054, NCKAP1, WASF1, CYFIP2, BAIAP2, ACTR3B, NCKAP1L
Arp2/3 protein complex: ARPC5L, ARPC1A, ARPC3, NCKIPSD, ARPC5, ACTR3, ARPC1B, ARPC4, ACTR2, ARPC2
Arp2/3 protein complex: ARPC1A, ARPC3, ARPC5, ARPC4, ARPC2
SCAR complex, and Abl-interactor HHR: WASF3, ABI1, BRK1, WASF2, ABI2, NCKAP1, WASF1, CYFIP2, BAIAP2, NCKAP1L
Positive regulation of neurotrophin TRK receptor signaling pathway, and Nck-associated protein 1: BRK1, ABI2, NCKAP1, WASF1, CYFIP2
Mixed, incl. Profilin, and Profilin binding: WHAMM, RHOC, PFN4, ZYX, PFN1, PFN2, ACTB, APBB1IP, GSN, ACTN4, ACTG1, ENAH, VASP, A0A287AXW5_PIG, WAS, EVL, HCLS1, FMNL2
Mixed, incl. Profilin binding, and Profilin: RHOC, PFN4, ZYX, PFN1, PFN2, ACTB, APBB1IP, ACTN4, ACTG1, ENAH, VASP, EVL, FMNL2
Regulation of transepithelial transport, and Profilin: PFN4, ZYX, PFN1, ACTB, ACTN4, ACTG1
Mixed, incl. Hs1/Cortactin, and JMY/WHAMM, N-terminal: WHAMM, GSN, A0A287AXW5_PIG, WAS, HCLS1
Mixed, incl. Actin-depolymerising factor homology domain, and CAP, conserved site, N-terminal: CAP2, CAP1, TWF2, DBNL, WDR1, TBX1, DBN1, ACTRT3, A0A287BRC5_PIG, ACTL10, A0A5G2QCH0_PIG, LOC102158424
CAP, conserved site, N-terminal, and Actin-depolymerising factor homology domain: CAP2, CAP1, DBNL, WDR1, DBN1, A0A287BRC5_PIG
Mixed, incl. Calponin repeat, and FUN14 family: OSTF1, TAGLN2, TAGLN3, CORO1B, FUNDC2, DSTN
Ribosome localization, and Negative regulation of RNA polymerase II regulatory region sequence-specific DNA binding: ZNF622, ZNF593, LSG1, EIF6, NMD3
Mixed, incl. Pleckstrin, and Sec7 domain: CYTH4, GRASP, PLEK2, CYTH2, PLCD1, RABIF, ARF1, CYTH3, ARF6, PLEK, CYTH1
Sec7 domain, and Regulation of focal adhesion disassembly: CYTH2, ARF1, CYTH3, ARF6, CYTH1
Formin, FH2 domain superfamily, and Protein Spire: INF2, SPIRE1, FMN2, FMN1, PPP1R13B
Ephrin receptor signaling pathway, and Semaphorin domain: EPHA2, EPHA8, EPHB2, SEMA6D, EFNA1, EFNA3, EPHB4, EPHA5, PLXNB1, SEMA3F, SEMA3G, EPHB3, PLXNB3, SEMA3E, EPHA4, EPHA1, EFNB3, PLXNA2, SEMA3C, SEMA7A, EPHB1, EPHA3, SEMA3A, PTGIR, PLXNA3, SEMA4D, PLXNA4, EPHA6, EFNA5, SEMA6C, EFNA4, PLXNC1, EFNB2, PLXNA1, SEMA4B, SEMA4A, EFNA2, NGEF, SEMA4C, NRP2, SEMA6A, EPHA7, ABL1, EPHA10, EFNB1, RND1, NRP1, PLXND1
Semaphorin domain: SEMA6D, PLXNB1, SEMA3F, SEMA3G, PLXNB3, SEMA3E, PLXNA2, SEMA3C, SEMA7A, SEMA3A, PTGIR, PLXNA3, SEMA4D, PLXNA4, SEMA6C, PLXNC1, PLXNA1, SEMA4B, SEMA4A, SEMA4C, NRP2, SEMA6A, RND1, NRP1, PLXND1
Semaphorin domain: PLXNB1, SEMA3F, PLXNB3, SEMA3E, PLXNA2, SEMA3C, SEMA7A, SEMA3A, PLXNA3, SEMA4D, PLXNA4, PLXNC1, PLXNA1, SEMA4A, SEMA4C, NRP2, SEMA6A, RND1, NRP1, PLXND1
Semaphorin receptor activity, and Semaphorin receptor binding: SEMA3F, SEMA3E, PLXNA2, SEMA3A, PLXNA3, PLXNA4, PLXNA1, NRP2, SEMA6A, NRP1, PLXND1
SEMA3A-Plexin repulsion signaling by inhibiting Integrin adhesion: SEMA3A, PLXNA3, PLXNA4, PLXNA1, NRP1
Sema4D mediated inhibition of cell attachment and migration, and GDP-dissociation inhibitor binding: PLXNB1, PLXNB3, SEMA4D, SEMA4C, RND1
Ephrin receptor signaling pathway: EPHA2, EPHB2, EFNA1, EPHB4, EPHA5, EPHB3, EPHA4, EPHA1, EFNB3, EPHB1, EPHA3, EPHA6, EFNA5, EFNA4, EFNB2, EFNA2, NGEF, EPHA7, ABL1, EPHA10, EFNB1
Ephrin receptor type-A /type-B, and Ephrin: EPHA2, EPHB2, EFNA1, EPHB4, EPHB3, EPHA4, EFNB3, EPHB1, EPHA3, EFNA5, EFNA4, EFNB2, EFNA2, EPHA7, EPHA10, EFNB1
Ephrin receptor type-A /type-B, and Ephrin: EPHA2, EPHB2, EFNA1, EPHB4, EPHB3, EPHA4, EFNB3, EPHB1, EFNA5, EFNB2, EFNB1
Ephrin signaling: EPHB2, EPHB3, EFNB3, EPHB1, EFNB2, EFNB1
Mixed, incl. Anterior/posterior axon guidance, and Roundabout signaling pathway: NTN4, NTN5, SLIT2, SLIT1, DSCAM, UNC5A, RGMB, ROBO3, ROBO4, LRRC4, SLIT3, ROBO2, UNC5B, UNC5C, NEO1, NTNG2, NELL2, DCC, PRR12, NTNG1, RGMA, LRRC4C, NTN1, ROBO1, DSCAML1
Mixed, incl. Anterior/posterior axon guidance, and Roundabout signaling pathway: NTN4, NTN5, SLIT2, SLIT1, DSCAM, UNC5A, RGMB, ROBO3, ROBO4, SLIT3, ROBO2, UNC5B, UNC5C, NEO1, NELL2, DCC, RGMA, NTN1, ROBO1, DSCAML1
Mixed, incl. Anterior/posterior axon guidance, and Repulsive guidance molecule: NTN4, NTN5, DSCAM, UNC5A, RGMB, UNC5B, UNC5C, NEO1, DCC, RGMA, NTN1, DSCAML1
Anterior/posterior axon guidance, and Basigin-like: DSCAM, UNC5B, UNC5C, DCC, NTN1, DSCAML1
